DTDP-L-rhamnose biosynthesis in Rhodococcus rhodnii LMG 5362

Class: Carbohydrate biosynthesis. Proteins placed by automatic annotation (unreviewed entries).

Other members. Genes: Rrhod_3186 (R7WJD2)
